UDP-N-acetyl-alpha-D-glucosamine biosynthesis in Secundilactobacillus kimchicus JCM 15530

Class: Nucleotide-sugar biosynthesis. Proteins placed by automatic annotation (unreviewed entries).

Sub-pathway: UDP-N-acetyl-alpha-D-glucosamine from N-acetyl-alpha-D-glucosamine 1-phosphate
Step 1 of 1: UDP-N-acetylglucosamine diphosphorylase (EC 2.7.7.23); glucosamine-1-phosphate N-acetyltransferase (EC 2.3.1.157). Genes: glmU (FC96_GL000770, A0A0R1HKG9)
  N-acetyl-alpha-D-glucosamine 1-phosphate + UTP + H(+) = UDP-N-acetyl-alpha-D-glucosamine + diphosphate [RHEA:13509]
  alpha-D-glucosamine 1-phosphate + acetyl-CoA = N-acetyl-alpha-D-glucosamine 1-phosphate + CoA + H(+) [RHEA:13725]
